D-gluconate degradation in Saitozyma podzolica

Class: Carbohydrate acid metabolism. Proteins placed by automatic annotation (unreviewed entries).

Member: gluconokinase (EC 2.7.1.12). Genes: EHS25_001006 (A0A427YGX5)
  D-gluconate + ATP = 6-phospho-D-gluconate + ADP + H(+) [RHEA:19433]
